Organism: Punica granatum
Source: MapMan bin assignment (PLAZA 5.0)

Catalytic component CDKA (1):
PGR083G0311

Catalytic component CDKB (2):
PGR031G0348, PGR083G0146

Catalytic component CDKC (2):
PGR119G0247, PGR119G0324

Catalytic component CDKD (1):
PGR044G2468

Catalytic component CDKE (1):
PGR102G2481

Catalytic component CDKF (1):
PGR142G1818

Scaffolding component CKS (2):
PGR102G3373, PGR119G0927

MapMan bin: Cell cycle organisation > cell cycle control > cyclin-dependent regulation > cyclin-dependent protein kinase complex
Identifier: 13.1.1.2
Parent bin: Cell cycle organisation > cell cycle control > cyclin-dependent regulation
Child terms with annotated genes: Cell cycle organisation > cell cycle control > cyclin-dependent regulation > cyclin-dependent protein kinase complex > catalytic component CDKA (1); Cell cycle organisation > cell cycle control > cyclin-dependent regulation > cyclin-dependent protein kinase complex > catalytic component CDKB (2); Cell cycle organisation > cell cycle control > cyclin-dependent regulation > cyclin-dependent protein kinase complex > catalytic component CDKC (2); Cell cycle organisation > cell cycle control > cyclin-dependent regulation > cyclin-dependent protein kinase complex > catalytic component CDKD (1); Cell cycle organisation > cell cycle control > cyclin-dependent regulation > cyclin-dependent protein kinase complex > catalytic component CDKE (1); Cell cycle organisation > cell cycle control > cyclin-dependent regulation > cyclin-dependent protein kinase complex > catalytic component CDKF (1); Cell cycle organisation > cell cycle control > cyclin-dependent regulation > cyclin-dependent protein kinase complex > scaffolding component CKS (2)
